MapMan bin: Phytohormone action > auxin > biosynthesis > indole-3-acetamide (IAM) pathway
Species: Trochodendron aralioides
Database: MapMan bin assignment (PLAZA 5.0)
Identifier: 11.2.1.2
Parent bin: Phytohormone action > auxin > biosynthesis
Child terms with annotated genes: Phytohormone action > auxin > biosynthesis > indole-3-acetamide (IAM) pathway > indole-3-acetamide hydrolase (3)

Phytohormone action > auxin > biosynthesis > indole-3-acetamide (IAM) pathway > indole-3-acetamide hydrolase (3):
TAR374G1119 TAR633G0162 TAR633G1828
